4-aminobutanoate degradation in Thermochaetoides thermophila DSM 1495

Class: Amino-acid degradation. Proteins placed by automatic annotation (unreviewed entries).

Member: succinate-semialdehyde dehydrogenase (NAD(+)) (EC 1.2.1.24); succinate-semialdehyde dehydrogenase [NAD(P)(+)] (EC 1.2.1.16); succinate-semialdehyde dehydrogenase (NADP(+)) (EC 1.2.1.79). Genes: CTHT_0073510 (G0SHV5)
  succinate semialdehyde + NAD(+) + H2O = succinate + NADH + 2 H(+) [RHEA:13217]
  succinate semialdehyde + NADP(+) + H2O = succinate + NADPH + 2 H(+) [RHEA:13213]
